# Ether lipid metabolism - Vibrio ostreae
KEGG pathway vos00565
Organism: Vibrio ostreae (Prokaryotes > Bacteria > other Gammaproteobacteria > Vibrio)
Projected from a reference pathway through KEGG orthologs, so not all of it need apply to this organism.
Only part of this genome's gene assignments is listed here.
Class: Metabolism > Lipid metabolism

[Reactions]
O-1-Alk-1-enyl-2-acyl-sn-glycero-3-phosphoethanolamine => 1-(1-Alkenyl)-sn-glycero-3-phosphoethanolamine. O-1-Alk-1-enyl-2-acyl-sn-glycero-3-phosphoethanolamine + H2O <=> 1-(1-Alkenyl)-sn-glycero-3-phosphoethanolamine + Carboxylate (R07379, EC 3.1.1.4). Catalysed by phospholipase A1/A2: KNV97_03035.
1-Radyl-2-acyl-sn-glycero-3-phosphocholine => 1-Organyl-2-lyso-sn-glycero-3-phosphocholine. 1-Radyl-2-acyl-sn-glycero-3-phosphocholine + H2O <=> 1-Organyl-2-lyso-sn-glycero-3-phosphocholine + Carboxylate (R07387, EC 3.1.1.4). Catalysed by phospholipase A1/A2: KNV97_03035.
